Organism: endosymbiont of Acanthamoeba UWC8, genome GCF_000730245.1 (Alphaproteobacteria); 9 of 14 orthologous groups of one pathway present.

- GlnS, Glutamyl-tRNA synthetase (COG0008; EC 6.1.1.17): I862_RS01535 (WP_038538183.1, 445 aa), I862_RS01770 (WP_199398814.1, 404 aa)
- HemB, Delta-aminolevulinic acid dehydratase (porphobilinogen synthase) (COG0113; EC 4.2.1.24): I862_RS03925 (WP_038541287.1, 328 aa)
- HemC, Porphobilinogen deaminase (COG0181; EC 2.5.1.61): I862_RS00195 (WP_038537559.1, 299 aa)
- HemD, Uroporphyrinogen-III synthase (COG1587; EC 4.2.1.75): I862_RS01440 (WP_038538136.1, 208 aa)
- HemE, Uroporphyrinogen-III decarboxylase (COG0407; EC 4.1.1.37): I862_RS06915 (WP_038540472.1, 348 aa)
- HemF, Coproporphyrinogen III oxidase, oxygen-dependent (COG0408; EC 1.3.3.3): I862_RS05425 (WP_038539782.1, 279 aa)
- HemN, Coproporphyrinogen III oxidase, SAM-dependent (COG0635; EC 1.3.98.3): I862_RS05395 (WP_158499282.1, 372 aa)
- HemJ, Protoporphyrinogen oxidase HemJ (COG1981; EC 1.3.99.-): I862_RS06950 (WP_038540495.1, 147 aa)
- HemH, Protoheme ferro-lyase (ferrochelatase) (COG0276; EC 4.99.1.1): I862_RS03785 (WP_038539083.1, 344 aa)
Not found in this genome: HemA (COG0373), HemL (COG0001), FldA (COG0716), HemY (COG1232), CysG2 (COG1648)

Pathway or system: Heme biosynthesis.
